Pathway: Pentose and glucuronate interconversions - Klebsiella aerogenes KCTC 2190
KEGG pathway eae00040
Organism: Klebsiella aerogenes KCTC 2190 (Prokaryotes > Bacteria > Enterobacteria > Klebsiella)
Genes are placed on KEGG's reference pathway by orthology. The organism may not use every step.
Class: Metabolism > Carbohydrate metabolism

[Glucuronate degradation, glucuronate => pyruvate + glyceraldehyde-3P (module M00061, complete in this genome)]
1) D-Glucuronate <=> D-Fructuronate (R01482, EC 5.3.1.12). Catalysed by glucuronate isomerase: EAE_04000.
2) D-Fructuronate <=> D-Mannonate. D-Mannonate + NAD+ <=> D-Fructuronate + NADH + H+ (R02454, EC 1.1.1.57). Catalysed by fructuronate reductase: EAE_18435.
3) D-Mannonate <=> 2-Dehydro-3-deoxy-D-gluconate. D-Mannonate <=> 2-Dehydro-3-deoxy-D-gluconate + H2O (R05606, EC 4.2.1.8). Catalysed by mannonate dehydratase: EAE_18865, EAE_24050; mannonate dehydratase: EAE_18420.
4) 2-Dehydro-3-deoxy-D-gluconate <=> 2-Dehydro-3-deoxy-6-phospho-D-gluconate. ATP + 2-Dehydro-3-deoxy-D-gluconate <=> ADP + 2-Dehydro-3-deoxy-6-phospho-D-gluconate (R01541, EC 2.7.1.45). Catalysed by 2-dehydro-3-deoxygluconokinase: EAE_05890, EAE_06050.
5) 2-Dehydro-3-deoxy-6-phospho-D-gluconate <=> Pyruvate + D-Glyceraldehyde 3-phosphate. 2-Dehydro-3-deoxy-6-phospho-D-gluconate <=> D-Glyceraldehyde 3-phosphate + Pyruvate (R05605, EC 4.1.2.14). Catalysed by 2-dehydro-3-deoxyphosphogluconate aldolase / (4S)-4-hydroxy-2-oxoglutarate aldolase: EAE_22800; 2-dehydro-3-deoxy-phosphogluconate aldolase: EAE_10120.

[Galacturonate degradation, bacteria, galacturonate => pyruvate + glyceraldehyde-3P (module M00631, complete in this genome)]
1) D-Galacturonate <=> D-Tagaturonate (R01983, EC 5.3.1.12). Catalysed by glucuronate isomerase: EAE_04000.
2) D-Tagaturonate => D-Altronate. D-Altronate + NAD+ <=> D-Tagaturonate + NADH + H+ (R02555, EC 1.1.1.58). Catalysed by tagaturonate reductase: EAE_18645.
3) D-Altronate => 2-Dehydro-3-deoxy-D-gluconate. D-Altronate <=> 2-Dehydro-3-deoxy-D-gluconate + H2O (R01540, EC 4.2.1.7). Catalysed by altronate hydrolase: EAE_03995.
4) 2-Dehydro-3-deoxy-D-gluconate <=> 2-Dehydro-3-deoxy-6-phospho-D-gluconate. Reaction R01541 (EAE_05890, EAE_06050), as in step 4 of module M00061.
5) 2-Dehydro-3-deoxy-6-phospho-D-gluconate <=> Pyruvate + D-Glyceraldehyde 3-phosphate. Reaction R05605 (EAE_22800, EAE_10120), as in step 5 of module M00061.

[Further reactions]
* UDP-glucose <=> UDP-glucuronate. UDP-glucose + H2O + 2 NAD+ <=> UDP-glucuronate + 2 NADH + 2 H+ (R00286, EC 1.1.1.22). Catalysed by UDPglucose 6-dehydrogenase: EAE_23440.
* D-Xylulose <=> D-Xylulose 5-phosphate. ATP + D-Xylulose <=> ADP + D-Xylulose 5-phosphate (R01639, EC 2.7.1.17). Catalysed by xylulokinase: EAE_06115, EAE_23635.
* Pectin => Pectate. Pectin + n H2O <=> n Methanol + Pectate (R02362, EC 3.1.1.11). Catalysed by pectinesterase: EAE_14400.
* D-Glucose 1-phosphate => UDP-glucose. UTP + D-Glucose 1-phosphate <=> Diphosphate + UDP-glucose (R00289, EC 2.7.7.9). Catalysed by UTP--glucose-1-phosphate uridylyltransferase: EAE_16880, EAE_23550.
* L-Gulonate <=> D-Fructuronate. L-Gulonate + NAD+ <=> D-Fructuronate + NADH + H+ (R10848, EC 1.1.1.380). Catalysed by L-gulonate 5-dehydrogenase: EAE_18425.
* 3-Dehydro-L-gulonate 6-phosphate => L-Xylulose 5-phosphate. 3-Dehydro-L-gulonate 6-phosphate + H+ <=> L-Xylulose 5-phosphate + CO2 (R07125, EC 4.1.1.85). Catalysed by 3-dehydro-L-gulonate-6-phosphate decarboxylase: ulaD (EAE_09415).
* L-Xylulose <=> L-Xylulose 1-phosphate. ATP + L-Xylulose <=> ADP + L-Xylulose 1-phosphate (R01902, EC 2.7.1.5). Catalysed by rhamnulokinase: rhaB (EAE_07490).
* L-Xylulose 1-phosphate <=> Glycerone phosphate + Glycolaldehyde (R01785, EC 4.1.2.19). Catalysed by rhamnulose-1-phosphate aldolase: EAE_07480.
* 2,5-Dioxopentanoate => 2-Oxoglutarate. 2,5-Dioxopentanoate + NADP+ + H2O <=> 2-Oxoglutarate + NADPH + H+ (R00264, EC 1.2.1.26). Catalysed by 2,5-dioxopentanoate dehydrogenase: EAE_10400.
* D-Xylose <=> D-Xylulose (R01432, EC 5.3.1.5). Catalysed by xylose isomerase: EAE_06120.
* 5-Dehydro-4-deoxy-D-glucuronate <=> (4S)-4,6-Dihydroxy-2,5-dioxohexanoate (R04383, EC 5.3.1.17). Catalysed by 4-deoxy-L-threo-5-hexosulose-uronate ketol-isomerase: EAE_13155.
* 2-Dehydro-3-deoxy-D-gluconate <=> (4S)-4,6-Dihydroxy-2,5-dioxohexanoate. 2-Dehydro-3-deoxy-D-gluconate + NAD+ <=> (4S)-4,6-Dihydroxy-2,5-dioxohexanoate + NADH + H+ (R01542, EC 1.1.1.127). Catalysed by 2-dehydro-3-deoxy-D-gluconate 5-dehydrogenase: EAE_02240.
* D-Ribulose 5-phosphate <=> D-Xylulose 5-phosphate (R01529, EC 5.1.3.1). Catalysed by ribulose-phosphate 3-epimerase: EAE_05145.
* D-Ribulose <=> D-Ribulose 5-phosphate. ATP + D-Ribulose <=> ADP + D-Ribulose 5-phosphate (R01526, EC 2.7.1.16, 2.7.1.47). Catalysed by L-ribulokinase: EAE_11095; D-ribulokinase: EAE_23660.
* L-Arabinose <=> L-Ribulose (R01761, EC 5.3.1.4). Catalysed by L-arabinose isomerase: EAE_11090.
* L-Ribulose <=> L-Ribulose 5-phosphate. ATP + L-Ribulose <=> ADP + L-Ribulose 5-phosphate (R02439, EC 2.7.1.16). Catalysed by L-ribulokinase: EAE_11095.
* L-Ribulose 5-phosphate <=> L-Xylulose 5-phosphate (R03244, EC 5.1.3.22). Catalysed by L-ribulose-5-phosphate 3-epimerase: EAE_09420.
* L-Ribulose 5-phosphate <=> D-Xylulose 5-phosphate (R05850, EC 5.1.3.4). Catalysed by L-ribulose-5-phosphate 4-epimerase: sgaE (EAE_09425), araD (EAE_11085).
* Ribitol <=> D-Ribulose. Ribitol + NAD+ <=> D-Ribulose + NADH + H+ (R01895, EC 1.1.1.56). Catalysed by ribitol 2-dehydrogenase: EAE_23655.
* D-Arabitol <=> D-Xylulose. D-Arabitol + NAD+ <=> D-Xylulose + NADH + H+ (R05604, EC 1.1.1.11). Catalysed by D-arabinitol 4-dehydrogenase: EAE_23640.

[Compounds on the reference map, across all species]
Pyruvate; 2-Oxoglutarate; UDP-glucose; D-Glucose 1-phosphate; Glycerone phosphate; Glycerol; UDP-glucuronate; D-Xylose; D-Glucuronate; D-Ribulose 5-phosphate; 2-Dehydro-3-deoxy-D-gluconate; D-Arabinose; D-Xylulose 5-phosphate; L-Arabinose; Glycolaldehyde; D-Ribulose; D-Xylulose; L-Xylulose; D-Galacturonate; Xylitol; 2,5-Dioxopentanoate; Pectate; Ribitol; D-Lyxose; D-Xylonate; L-Ribulose; D-Mannonate; L-Arabitol; D-Tagaturonate; 3-Dehydro-L-gulonate; Pectin; CDP-ribitol; L-Gulonate; D-Altronate; D-Fructuronate; D-Ribitol 5-phosphate; L-Ribulose 5-phosphate; L-Lyxose; D-Arabitol; D-Xylonolactone; Digalacturonate; L-Glyceraldehyde; D-Xylono-1,4-lactone; beta-D-Glucuronoside; L-Xylulose 5-phosphate; 2-Dehydro-3-deoxy-D-xylonate; 5-Dehydro-4-deoxy-D-glucuronate; (4S)-4,6-Dihydroxy-2,5-dioxohexanoate; (4R,5S)-4,5,6-Trihydroxy-2,3-dioxohexanoate; D-Glucuronate 1-phosphate; L-Xylonate; L-Lyxonate; 4-(4-Deoxy-alpha-D-gluc-4-enuronosyl)-D-galacturonate; L-Xylulose 1-phosphate; 3-Dehydro-L-gulonate 6-phosphate; L-Galactonate; 2-Dehydro-3-deoxy-L-galactonate; D-Ribulose 1-phosphate; 4-Deoxy-L-threo-hex-4-enopyranuronate

[Modules complete in this genome]
* Glucuronate degradation, glucuronate => pyruvate + glyceraldehyde-3P (M00061)
* Galacturonate degradation, bacteria, galacturonate => pyruvate + glyceraldehyde-3P (M00631)

[Related pathways]
* Glycolysis / Gluconeogenesis; Citrate cycle (TCA cycle); Pentose phosphate pathway; Galactose metabolism; Ascorbate and aldarate metabolism; Starch and sucrose metabolism; Amino sugar and nucleotide sugar metabolism; Glycerolipid metabolism; Inositol phosphate metabolism; Riboflavin metabolism
